Organism: Vitis vinifera. PlantSEED functional roles with their genes and reactions; genes were assigned by protein similarity to curated Arabidopsis enzymes.

NADH pyrophosphatase (EC 3.6.1.22)
  genes: GSVIVT01015501001
  H2O + NAD => AMP + 2 H+ + Nicotinamide ribonucleotide
NUDIX hydrolase, NAD diphosphatase (EC 3.6.1.22)
  genes: GSVIVT01005141001, GSVIVT01030093001, GSVIVT01030094001, GSVIVT01014685001, GSVIVT01030095001
  H2O + NAD => AMP + 2 H+ + Nicotinamide ribonucleotide
Nicotinamide-nucleotide adenylyltransferase (EC 2.7.7.1), eukaryotic PNAT family
  genes: GSVIVT01014691001
  ATP + H+ + Nicotinamide ribonucleotide <=> NAD + PPi
  ATP + H+ + Nicotinate ribonucleotide <=> PPi + Deamido-NAD
NAD kinase (EC 2.7.1.23)
  genes: GSVIVT01008810001, GSVIVT01025236001
  ATP + NAD <=> NADP + ADP + H+
NADH kinase (EC 2.7.1.86)
  genes: GSVIVT01025236001, GSVIVT01014095001
  ATP + NADH <=> NADPH + ADP + H+
Pyridoxamine 5'-phosphate oxidase (EC 1.4.3.5)
  genes: GSVIVT01009125001
  O2 + Pyridoxine phosphate => Pyridoxal phosphate + H2O2
  H2O + O2 + Pyridoxamine phosphate => NH3 + Pyridoxal phosphate + H2O2
L-aspartate oxidase (EC 1.4.3.16)
  genes: GSVIVT01032470001
  O2 + L-Aspartate => H2O2 + Iminoaspartate
Quinolinate synthetase (EC 2.5.1.72)
  genes: GSVIVT01007621001
  Glycerone-phosphate + Iminoaspartate => 2 H2O + Phosphate + H+ + Quinolinate
Quinolinate phosphoribosyltransferase [decarboxylating] (EC 2.4.2.19)
  genes: GSVIVT01011763001
  CO2 + PPi + Nicotinate ribonucleotide <=> 2 H+ + PRPP + Quinolinate
Nicotinate phosphoribosyltransferase (EC 2.4.2.11)
  genes: GSVIVT01022112001
  H+ + Niacin + D-ribulose-1-P <=> Phosphate + Nicotinate D-ribonucleoside
  PPi + Nicotinate ribonucleotide <=> H+ + PRPP + Niacin
5'-nucleotidase (EC 3.1.3.5)
  genes: GSVIVT01034599001, GSVIVT01017967001, GSVIVT01016798001, GSVIVT01015183001
  H2O + Nicotinamide ribonucleotide <=> Phosphate + N-Ribosylnicotinamide
  H2O + CMP => Phosphate + Cytidine
  H2O + UMP => Phosphate + Uridine
NADH dehydrogenase [ubiquinone] (EC 1.6.5.3) mitochondrial-encoded chain 2, ND2
  genes: GSVIVT01004963001
  NADH [inside] + 5 H+ [inside] + Ubiquinone-8 [inside] => NAD [inside] + 4 H+ [outside] + Ubiquinol-8 [inside]
NADH dehydrogenase [ubiquinone] (EC 1.6.5.3) mitochondrial-encoded chain 4, ND4
  genes: GSVIVT01029664001
  NADH [inside] + 5 H+ [inside] + Ubiquinone-8 [inside] => NAD [inside] + 4 H+ [outside] + Ubiquinol-8 [inside]
NADH dehydrogenase [ubiquinone] 1 alpha subcomplex subunit 1
  genes: GSVIVT01010904001
  NADH [inside] + 5 H+ [inside] + Ubiquinone-8 [inside] => NAD [inside] + 4 H+ [outside] + Ubiquinol-8 [inside]
NADH dehydrogenase [ubiquinone] 1 alpha subcomplex subunit 12
  genes: GSVIVT01024414001
  NADH [inside] + 5 H+ [inside] + Ubiquinone-8 [inside] => NAD [inside] + 4 H+ [outside] + Ubiquinol-8 [inside]
NADH dehydrogenase [ubiquinone] 1 alpha subcomplex subunit 13
  genes: GSVIVT01028486001
  NADH [inside] + 5 H+ [inside] + Ubiquinone-8 [inside] => NAD [inside] + 4 H+ [outside] + Ubiquinol-8 [inside]
NADH dehydrogenase [ubiquinone] 1 alpha subcomplex subunit 2
  genes: GSVIVT01001135001
  NADH [inside] + 5 H+ [inside] + Ubiquinone-8 [inside] => NAD [inside] + 4 H+ [outside] + Ubiquinol-8 [inside]
NADH dehydrogenase [ubiquinone] 1 alpha subcomplex subunit 5
  genes: GSVIVT01028820001
  NADH [inside] + 5 H+ [inside] + Ubiquinone-8 [inside] => NAD [inside] + 4 H+ [outside] + Ubiquinol-8 [inside]
NADH dehydrogenase [ubiquinone] 1 alpha subcomplex subunit 6
  genes: GSVIVT01036643001
  NADH [inside] + 5 H+ [inside] + Ubiquinone-8 [inside] => NAD [inside] + 4 H+ [outside] + Ubiquinol-8 [inside]
NADH dehydrogenase [ubiquinone] 1 alpha subcomplex subunit 8
  genes: GSVIVT01017834001
  NADH [inside] + 5 H+ [inside] + Ubiquinone-8 [inside] => NAD [inside] + 4 H+ [outside] + Ubiquinol-8 [inside]
NADH dehydrogenase [ubiquinone] 1 alpha subcomplex subunit 9
  genes: GSVIVT01028438001
  NADH [inside] + 5 H+ [inside] + Ubiquinone-8 [inside] => NAD [inside] + 4 H+ [outside] + Ubiquinol-8 [inside]
NADH dehydrogenase [ubiquinone] 1 beta subcomplex subunit 10
  genes: GSVIVT01008282001
  NADH [inside] + 5 H+ [inside] + Ubiquinone-8 [inside] => NAD [inside] + 4 H+ [outside] + Ubiquinol-8 [inside]
NADH dehydrogenase [ubiquinone] 1 beta subcomplex subunit 2
  genes: GSVIVT01008691001
  NADH [inside] + 5 H+ [inside] + Ubiquinone-8 [inside] => NAD [inside] + 4 H+ [outside] + Ubiquinol-8 [inside]
NADH dehydrogenase [ubiquinone] 1 beta subcomplex subunit 3
  genes: GSVIVT01023132001
  NADH [inside] + 5 H+ [inside] + Ubiquinone-8 [inside] => NAD [inside] + 4 H+ [outside] + Ubiquinol-8 [inside]
NADH dehydrogenase [ubiquinone] 1 beta subcomplex subunit 7
  genes: GSVIVT01000609001
  NADH [inside] + 5 H+ [inside] + Ubiquinone-8 [inside] => NAD [inside] + 4 H+ [outside] + Ubiquinol-8 [inside]
NADH dehydrogenase [ubiquinone] 1 beta subcomplex subunit 8
  genes: GSVIVT01001301001
  NADH [inside] + 5 H+ [inside] + Ubiquinone-8 [inside] => NAD [inside] + 4 H+ [outside] + Ubiquinol-8 [inside]
NADH dehydrogenase [ubiquinone] 1 beta subcomplex subunit 9
  genes: GSVIVT01024171001
  NADH [inside] + 5 H+ [inside] + Ubiquinone-8 [inside] => NAD [inside] + 4 H+ [outside] + Ubiquinol-8 [inside]
NADH dehydrogenase [ubiquinone] flavoprotein 1 (EC 1.6.5.3) (EC 1.6.99.3)
  genes: GSVIVT01013345001, GSVIVT01020401001
  NADH [inside] + 5 H+ [inside] + Ubiquinone-8 [inside] => NAD [inside] + 4 H+ [outside] + Ubiquinol-8 [inside]
NADH dehydrogenase [ubiquinone] flavoprotein 2 (EC 1.6.5.3) (EC 1.6.99.3)
  genes: GSVIVT01000718001
  NADH [inside] + 5 H+ [inside] + Ubiquinone-8 [inside] => NAD [inside] + 4 H+ [outside] + Ubiquinol-8 [inside]
NADH dehydrogenase [ubiquinone] iron-sulfur protein 1 (EC 1.6.5.3) (EC 1.6.99.3)
  genes: GSVIVT01030914001
  NADH [inside] + 5 H+ [inside] + Ubiquinone-8 [inside] => NAD [inside] + 4 H+ [outside] + Ubiquinol-8 [inside]
NADH dehydrogenase [ubiquinone] iron-sulfur protein 2 (EC 1.6.5.3) (EC 1.6.99.3)
  genes: GSVIVT01006222001, GSVIVT01006220001, GSVIVT01004966001, GSVIVT01004958001, GSVIVT01004967001
  NADH [inside] + 5 H+ [inside] + Ubiquinone-8 [inside] => NAD [inside] + 4 H+ [outside] + Ubiquinol-8 [inside]
NADH dehydrogenase [ubiquinone] iron-sulfur protein 4
  genes: GSVIVT01002385001, GSVIVT01004403001, GSVIVT01002443001
  NADH [inside] + 5 H+ [inside] + Ubiquinone-8 [inside] => NAD [inside] + 4 H+ [outside] + Ubiquinol-8 [inside]
NADH dehydrogenase [ubiquinone] iron-sulfur protein 5
  genes: GSVIVT01035146001
  NADH [inside] + 5 H+ [inside] + Ubiquinone-8 [inside] => NAD [inside] + 4 H+ [outside] + Ubiquinol-8 [inside]
NADH dehydrogenase [ubiquinone] iron-sulfur protein 6
  genes: GSVIVT01024408001
  NADH [inside] + 5 H+ [inside] + Ubiquinone-8 [inside] => NAD [inside] + 4 H+ [outside] + Ubiquinol-8 [inside]
NADH dehydrogenase [ubiquinone] iron-sulfur protein 7 (EC 1.6.5.3) (EC 1.6.99.3)
  genes: GSVIVT01035355001
  NADH [inside] + 5 H+ [inside] + Ubiquinone-8 [inside] => NAD [inside] + 4 H+ [outside] + Ubiquinol-8 [inside]
NADH dehydrogenase [ubiquinone] iron-sulfur protein 8 (EC 1.6.5.3) (EC 1.6.99.3)
  genes: GSVIVT01031966001, GSVIVT01029923001
  NADH [inside] + 5 H+ [inside] + Ubiquinone-8 [inside] => NAD [inside] + 4 H+ [outside] + Ubiquinol-8 [inside]
NAD synthetase (EC 6.3.1.5)
  genes: GSVIVT01019608001
  ATP + NH3 + Deamido-NAD <=> NAD + PPi + AMP + H+
Nicotinamidase (EC 3.5.1.19) of PncA family, nonfunctional
  genes: GSVIVT01017054001, GSVIVT01017053001
  H2O + Nicotinamide <=> NH3 + Niacin
Nicotinamidase (EC 3.5.1.19), plant/cyanobacterial family
  genes: GSVIVT01026240001, GSVIVT01007133001, GSVIVT01012511001, GSVIVT01004475001
  H2O + Nicotinamide <=> NH3 + Niacin
Nicotinate-nucleotide adenylyltransferase (EC 2.7.7.18), eukaryotic PNAT family
  genes: GSVIVT01014691001
  ATP + H+ + Nicotinate ribonucleotide <=> PPi + Deamido-NAD

PlantSEED subsystem: Niacin, NAD and NADP biosynthesis.
Class: Cofactors
MetaCyc pathways covered: NAD/NADH phosphorylation and dephosphorylation; pyridine nucleotide cycling (plants); NAD de novo biosynthesis I (from aspartate)